Amino acid metabolism > biosynthesis > glutamate family > histidine > bifunctional phosphoribosyl-ATP diphosphatase and phosphoribosyl-AMP cyclohydrolase
Davidia involucrata, MapMan bin assignment (PLAZA 5.0)

Identifier: 4.1.1.2.3
Parent bin: Amino acid metabolism > biosynthesis > glutamate family > histidine

Genes assigned to this bin (1):
- Dinv33271
